# Xanthomonas oryzae pv. oryzae PXO282

Carbohydrate-active enzymes of this genome, by CAZy family (locus or protein name [GenBank protein]).
Taxonomy ID: 64187
Lineage: cellular organisms; Bacteria; Pseudomonadati; Pseudomonadota; Gammaproteobacteria; Lysobacterales; Lysobacteraceae; Xanthomonas; Xanthomonas oryzae
Glycoside Hydrolases (GH) in 80 proteins; GlycosylTransferases (GT) in 39 proteins; Polysaccharide Lyases (PL) in 3 proteins; Carbohydrate Esterases (CE) in 7 proteins; Carbohydrate-Binding Modules (CBM) in 15 proteins

GH2 (3): ATY46_08865 (fragment) [AOS18750.1]; ATY46_19440 [AOS20492.1]; ATY46_08620 [AOS18708.1]
GH3 (6): ATY46_11650 [AOS21231.1]; ATY46_20420 [AOS20649.1]; ATY46_11625 [AOS21229.1]; ATY46_08615 [AOS18707.1]; ATY46_09020 [AOS18778.1]; ATY46_21850 [AOS21413.1]
GH5 (3): ATY46_01210 [AOS17500.1]; ATY46_01205 [AOS17499.1]; ATY46_01200 [AOS17498.1]
GH5+CBM2 (1): ATY46_19845 [AOS20556.1]
GH5+CBM63 (1): ATY46_19940 [AOS20572.1]
GH6 (1): ATY46_19935 [AOS20571.1]
GH10 (3): ATY46_21880 [AOS20884.1]; ATY46_21885 (fragment) [AOS20885.1]; ATY46_21890 (fragment) [AOS20886.1]
GH12 (1): ATY46_05055 [AOS21124.1]
GH13 (4): ATY46_00825 [AOS17436.1]; ATY46_00310 [AOS17348.1]; ATY46_00820 [AOS17435.1]; ATY46_05140 [AOS18131.1]
GH15 (2): ATY46_02115 [AOS17642.1]; ATY46_07625 [AOS18537.1]
GH16 (1): ATY46_06295 (fragment) [AOS18321.1]
GH18 (1): ATY46_08630 [AOS18710.1]
GH19 (2): ATY46_17315 [AOS20148.1]; ATY46_08210 [AOS18632.1]
GH20 (1): ATY46_08625 [AOS18709.1]
GH23 (2): ATY46_13625 [AOS19549.1]; ATY46_03835 [AOS21107.1]
GH23+CBM50 (2): ATY46_04845 [AOS18090.1]; ATY46_16245 [AOS19976.1]
GH28 (1): ATY46_13305 [AOS21256.1]
GH29 (1): ATY46_08635 [AOS18711.1]
GH29+CBMnc+CBM32 (1): ATY46_08855 [AOS18748.1]
GH30 (1): ATY46_18000 [AOS20258.1]
GH31 (1): ATY46_14430 [AOS19677.1]
GH33 (1): ATY46_08510 [AOS18690.1]
GH35 (4): ATY46_08545 [AOS18693.1]; ATY46_15565 (fragment) [AOS19864.1]; ATY46_15560 (fragment) [AOS19863.1]; ATY46_15575 (fragment) [AOS19866.1]
GH37 (1): ATY46_19900 (TreA) [AOS20566.1]
GH43 (3): ATY46_22420 [AOS20969.1]; ATY46_21910 [AOS20890.1]; ATY46_15525 [AOS19856.1]
GH43+CBM91 (1): ATY46_21845 [AOS21412.1]
GH51 (1): ATY46_06305 [AOS18323.1]
GH53 (1): ATY46_21010 (fragment) [AOS20750.1]
GH67 (1): ATY46_21830 [AOS20876.1]
GH73 (1): ATY46_12705 (FlgJ) [AOS19393.1]
GH77 (1): ATY46_00315 [AOS17349.1]
GH84 (1): ATY46_00890 [AOS17446.1]
GH92 (1): ATY46_08550 [AOS18694.1]
GH94 (1): ATY46_01475 [AOS21061.1]
GH95 (2): ATY46_14420 (fragment) [AOS19675.1]; ATY46_14425 (fragment) [AOS19676.1]
GH98+CBM35 (1): ATY46_18760 [AOS20384.1]
GH103 (2): ATY46_01240 [AOS17506.1]; ATY46_19595 [AOS20518.1]
GH104 (2): ATY46_14550 (fragment) [AOS19695.1]; ATY46_14555 (fragment) [AOS19696.1]
GH115 (1): ATY46_01480 [AOS17543.1]
GH121 (1): ATY46_15530 [AOS19857.1]
GH125 (1): ATY46_08555 [AOS18695.1]
GH144 (1): ATY46_10470 [AOS19021.1]
GH146 (1): ATY46_15490 [AOS19851.1]
GH158 (1): ATY46_18890 [AOS21356.1]
GH186 (1): ATY46_01025 [AOS17469.1]
GHnc (3): ATY46_00395 [AOS17362.1]; ATY46_04140 [AOS17984.1]; ATY46_19590 [AOS20517.1]
GT1 (1): ATY46_09725 (fragment) [AOS18896.1]
GT2 (8): ATY46_02295 [AOS17673.1]; ATY46_04035 [AOS17964.1]; ATY46_03080 [AOS17802.1]; ATY46_14845 [AOS19743.1]; ATY46_19820 [AOS20552.1]; ATY46_19395 [AOS20484.1]; ATY46_02745 [AOS17747.1]; ATY46_02085 [AOS17639.1]
GT2+GT2 (1): ATY46_12810 [AOS19414.1]
GT2+GTnc (1): ATY46_08390 [AOS18667.1]
GT4 (6): ATY46_03650 (fragment) [AOS17896.1]; ATY46_15790 [AOS19898.1]; ATY46_14810 [AOS19738.1]; ATY46_14815 [AOS19739.1]; ATY46_04315 [AOS18012.1]; ATY46_18245 [AOS20298.1]
GT5 (1): ATY46_00330 [AOS17352.1]
GT9 (1): ATY46_04945 [AOS18104.1]
GT19 (1): ATY46_09485 [AOS21194.1]
GT20 (1): ATY46_07620 [AOS18536.1]
GT25 (1): ATY46_20240 [AOS20620.1]
GT26 (1): ATY46_15765 [AOS19893.1]
GT28 (1): ATY46_18960 [AOS20418.1]
GT30 (1): ATY46_04330 [AOS18015.1]
GT32 (1): ATY46_12270 [AOS19320.1]
GT41 (1): ATY46_17955 [AOS20250.1]
GT51 (3): ATY46_08750 [AOS18732.1]; ATY46_08395 [AOS18668.1]; ATY46_05450 [AOS18183.1]
GT70 (1): ATY46_15775 [AOS19895.1]
GT94 (1): ATY46_15785 [AOS19897.1]
GT119 (2): ATY46_18965 [AOS20419.1]; ATY46_19630 [AOS20520.1]
GT121 (2): ATY46_02740 [AOS17746.1]; ATY46_04320 [AOS18013.1]
GTnc (2): ATY46_19195 [AOS20455.1]; ATY46_04010 [AOS17959.1]
PL1 (1): ATY46_03840 [AOS17930.1]
PL4 (1): ATY46_05060 [AOS18121.1]
PL9 (1): ATY46_10965 (fragment) [AOS19101.1]
CE4 (1): ATY46_21560 [AOS20833.1]
CE4+GH153 (1): ATY46_19390 [AOS20483.1]
CE8 (1): ATY46_13285 [AOS19494.1]
CE9 (1): ATY46_19405 [AOS20486.1]
CE11 (1): ATY46_18930 [AOS20412.1]
CE12 (1): ATY46_01125 (fragment) [AOS17486.1]
CE20 (1): ATY46_21835 [AOS20877.1]
CBM48+GH13 (5): ATY46_16575 [AOS20031.1]; ATY46_00325 [AOS17351.1]; ATY46_00320 [AOS17350.1]; ATY46_00815 [AOS17434.1]; ATY46_00300 [AOS17346.1]
CBM50 (2): ATY46_02715 [AOS17741.1]; ATY46_14660 [AOS21285.1]